# RNA processing > pre-mRNA splicing > U2-type-intron-specific major spliceosome > U4/U6 U5 small nuclear ribonucleoprotein particle (snRNP) > protein factor (USP39)

Organism: Solanum tuberosum
Source: MapMan bin assignment (PLAZA 5.0)

Genes assigned to this bin (1):
- LOC102603602 (U4/U6.U5 tri-snRNP-associated protein 2-like)

Identifier: 16.2.1.5.4
Parent bin: RNA processing > pre-mRNA splicing > U2-type-intron-specific major spliceosome > U4/U6 U5 small nuclear ribonucleoprotein particle (snRNP)
